L-valine degradation I

Organism: Rosa chinensis
Source: RchinensisCyc enzyme list, placed on PMN pathways by enzyme name (computationally predicted pathway/genome database)

Identifier: VALDEG-PWY
Pathway class: L-valine Degradation
Linked pathways: 3-methyl-2-oxobutanoate -> phosphopantothenate biosynthesis I
Evidence in the reference record: computational

Summary (from the reference record of this pathway):
In plants the branched-chain amino acids, leucine, isoleucine and valine, can be broken down. The end products of the catabolic pathways, acetyl-CoA, propionyl-CoA and acetoacetate, enter the TCA cycle to generate energy. The branched-chain amino acids promote their own degradations, but only during seed germination, senescence, or under sugar starvation. It suggests the degradation pathways provide alternative carbon sources for the plant during severe conditions. In addition, the branched-chain amino acids and their derived alpha-keto acids are cytotoxic. Thus the degradation pathways may be an important detoxification mechanism to prevent their build-up. Degradation of the three branched-chain amino acids shares the same enzymes for the initial steps. All the Arabidopsis enzymes for leucine degradation have been detected in mitochondria[PMID 14764908], suggesting a mitochondrial location of the pathway. A few later step enzymes for isoleucine and valine degradation were not detected in this organelle. Rather, they were found in peroxisomes. It is possible that the degradation of isoleucine and valine spans mitochondria and peroxisomes in Arabidopsis[PMID 14764908]. In some other plants including mung bean and sunflower, isolated peroxisomes can convert labeled branched-chain amino acids to propionyl- and acetyl-CoAs. It indicates peroxisomes could be the sole location of branched-chain amino acid degradation pathways in certain species[PMID 16666252, 16667190].

Steps:
1. L-valine + 2-oxoglutarate <=> L-glutamate + 3-methyl-2-oxobutanoate (EC 2.6.1.42; BRANCHED-CHAINAMINOTRANSFERVAL-RXN)
   no enzyme is linked to this step in the database
2. 3-methyl-2-oxobutanoate + coenzyme A + NAD+ => isobutanoyl-CoA + CO2 + NADH (EC 1.2.1.25; 1.2.1.25-RXN)
   no enzyme is linked to this step in the database
3. isobutanoyl-CoA + an oxidized electron-transfer flavoprotein + H+ => methylacrylyl-CoA + a reduced electron-transfer flavoprotein (EC 1.3.8.5; MEPROPCOA-FAD-RXN)
   no enzyme is linked to this step in the database
4. methylacrylyl-CoA + H2O => (S)-3-hydroxy-isobutanoyl-CoA (EC 4.2.1.17; METHYLACYLYLCOA-HYDROXY-RXN)
   no enzyme is linked to this step in the database
5. (S)-3-hydroxy-isobutanoyl-CoA + H2O => (S)-3-hydroxy-isobutanoate + H+ + coenzyme A (EC 3.1.2.4; 3-HYDROXYISOBUTYRYL-COA-HYDROLASE-RXN)
   enzyme: 3-hydroxyisobutyryl-CoA hydrolase, encoded by RcHm_v2.0_Chr2g0091031, RcHm_v2.0_Chr6g0299431, RcHm_v2.0_Chr2g0092761, RcHm_v2.0_Chr2g0092831, RcHm_v2.0_Chr1g0348451, RcHm_v2.0_Chr1g0348531, RcHm_v2.0_Chr1g0357091, RcHm_v2.0_Chr1g0357111, RcHm_v2.0_Chr1g0357121, RcHm_v2.0_Chr1g0357151, RcHm_v2.0_Chr1g0358891, RcHm_v2.0_Chr1g0333381, RcHm_v2.0_Chr2g0152011, RcHm_v2.0_Chr4g0410201, RcHm_v2.0_Chr1g0341301
6. (S)-3-hydroxy-isobutanoate + NAD+ => H+ + NADH + (S)-methylmalonate-semialdehyde (EC 1.1.1.31; 3-HYDROXYISOBUTYRATE-DEHYDROGENASE-RXN)
   enzyme: 3-hydroxyisobutyrate dehydrogenase, encoded by RcHm_v2.0_Chr5g0016441
7. (S)-methylmalonate-semialdehyde + coenzyme A + NAD+ + H2O => propanoyl-CoA + hydrogen carbonate + NADH + H+ (EC 1.2.1.27; RXN-11213)
   enzyme: methylmalonate-semialdehyde dehydrogenase, encoded by RcHm_v2.0_Chr2g0137621, RcHm_v2.0_Chr6g0270041, RcHm_v2.0_Chr6g0270061, RcHm_v2.0_Chr6g0270071, RcHm_v2.0_Chr6g0270111, RcHm_v2.0_Chr6g0270141, RcHm_v2.0_Chr2g0110691
8. L-glutamate + (S)-methylmalonate-semialdehyde <=> 2-oxoglutarate + (S)-3-amino-2-methylpropanoate (EC 2.6.1.22; 2.6.1.22-RXN)
   no enzyme is linked to this step in the database
   follows step 6

Genes (23): RcHm_v2.0_Chr2g0091031, RcHm_v2.0_Chr6g0299431, RcHm_v2.0_Chr2g0092761, RcHm_v2.0_Chr2g0092831, RcHm_v2.0_Chr1g0348451, RcHm_v2.0_Chr1g0348531, RcHm_v2.0_Chr1g0357091, RcHm_v2.0_Chr1g0357111, RcHm_v2.0_Chr1g0357121, RcHm_v2.0_Chr1g0357151, RcHm_v2.0_Chr1g0358891, RcHm_v2.0_Chr1g0333381, RcHm_v2.0_Chr2g0152011, RcHm_v2.0_Chr4g0410201, RcHm_v2.0_Chr1g0341301, RcHm_v2.0_Chr5g0016441, RcHm_v2.0_Chr2g0137621, RcHm_v2.0_Chr6g0270041, RcHm_v2.0_Chr6g0270061, RcHm_v2.0_Chr6g0270071, RcHm_v2.0_Chr6g0270111, RcHm_v2.0_Chr6g0270141, RcHm_v2.0_Chr2g0110691
